Pathway: Histidine metabolism - Ferruginibacter lapsinanis
KEGG pathway flp00340
Organism: Ferruginibacter lapsinanis (Prokaryotes > Bacteria > Bacteroidota > Ferruginibacter)
The steps and any description are KEGG's general ones. This genome's genes are matched to them by orthology.
Only part of this genome's gene assignments is listed here.
Class: Metabolism > Amino acid metabolism

## Histidine biosynthesis, PRPP => histidine (module M00026, complete in this genome)
1. 5-Phospho-alpha-D-ribose 1-diphosphate <=> 1-(5-Phospho-D-ribosyl)-ATP. 1-(5-Phospho-D-ribosyl)-ATP + Diphosphate <=> ATP + 5-Phospho-alpha-D-ribose 1-diphosphate (R01071, EC 2.4.2.17). Catalysed by ATP phosphoribosyltransferase: hisG (LK994_14155).
2. 1-(5-Phospho-D-ribosyl)-ATP => Phosphoribosyl-AMP. 1-(5-Phospho-D-ribosyl)-ATP + H2O <=> Phosphoribosyl-AMP + Diphosphate (R04035, EC 3.6.1.31). Catalysed by phosphoribosyl-AMP cyclohydrolase / phosphoribosyl-ATP pyrophosphohydrolase: hisIE (LK994_14115).
3. Phosphoribosyl-AMP => 5-(5-Phospho-D-ribosylaminoformimino)-1-(5-phosphoribosyl)-imidazole-4-carboxamide. Phosphoribosyl-AMP + H2O <=> 5-(5-Phospho-D-ribosylaminoformimino)-1-(5-phosphoribosyl)-imidazole-4-carboxamide (R04037, EC 3.5.4.19). Catalysed by phosphoribosyl-AMP cyclohydrolase / phosphoribosyl-ATP pyrophosphohydrolase: hisIE.
4. 5-(5-Phospho-D-ribosylaminoformimino)-1-(5-phosphoribosyl)-imidazole-4-carboxamide <=> N-(5'-Phospho-D-1'-ribulosylformimino)-5-amino-1-(5''-phospho-D-ribosyl)-4-imidazolecarboxamide (R04640, EC 5.3.1.16). Catalysed by phosphoribosylformimino-5-aminoimidazole carboxamide ribotide isomerase: hisA (LK994_14125).
5. N-(5'-Phospho-D-1'-ribulosylformimino)-5-amino-1-(5''-phospho-D-ribosyl)-4-imidazolecarboxamide => D-erythro-1-(Imidazol-4-yl)glycerol 3-phosphate. N-(5'-Phospho-D-1'-ribulosylformimino)-5-amino-1-(5''-phospho-D-ribosyl)-4-imidazolecarboxamide + L-Glutamine <=> D-erythro-1-(Imidazol-4-yl)glycerol 3-phosphate + 1-(5'-Phosphoribosyl)-5-amino-4-imidazolecarboxamide + L-Glutamate (R04558, EC 4.3.2.10). Catalysed by imidazole glycerol-phosphate synthase subunit HisF: hisF (LK994_14120); imidazole glycerol-phosphate synthase subunit HisH: hisH (LK994_14130).
6. D-erythro-1-(Imidazol-4-yl)glycerol 3-phosphate => 3-(Imidazol-4-yl)-2-oxopropyl phosphate. D-erythro-1-(Imidazol-4-yl)glycerol 3-phosphate <=> 3-(Imidazol-4-yl)-2-oxopropyl phosphate + H2O (R03457, EC 4.2.1.19). Catalysed by imidazoleglycerol-phosphate dehydratase / histidinol-phosphatase: hisB (LK994_14135).
7. 3-(Imidazol-4-yl)-2-oxopropyl phosphate <=> L-Histidinol phosphate. L-Histidinol phosphate + 2-Oxoglutarate <=> 3-(Imidazol-4-yl)-2-oxopropyl phosphate + L-Glutamate (R03243, EC 2.6.1.9). Catalysed by histidinol-phosphate aminotransferase: hisC (LK994_14140).
8. L-Histidinol phosphate => L-Histidinol. L-Histidinol phosphate + H2O <=> L-Histidinol + Orthophosphate (R03013, EC 3.1.3.15). Catalysed by imidazoleglycerol-phosphate dehydratase / histidinol-phosphatase: hisB.
9. L-Histidinol => L-Histidinal. L-Histidinol + NAD+ <=> L-Histidinal + NADH + H+ (R03012, EC 1.1.1.23). Catalysed by histidinol dehydrogenase: hisD (LK994_14150).
10. L-Histidinal => L-Histidine. L-Histidinal + H2O + NAD+ <=> L-Histidine + NADH + H+ (R01163, EC 1.1.1.23). Catalysed by histidinol dehydrogenase: hisD.

## Further reactions
Imidazole-4-acetaldehyde => Imidazole-4-acetate. Imidazole-4-acetaldehyde + NAD+ + H2O <=> Imidazole-4-acetate + NADH + H+ (R04065, EC 1.2.1.3). Catalysed by aldehyde dehydrogenase (NAD+): LK994_07440.

## Modules complete in this genome
Histidine biosynthesis, PRPP => histidine (M00026)
